Folate Metabolism in Cucumibacter marinus DSM 18995
Subsystem of EMBL GEMs Cucumibacter marinus DSM 18995, a genome-scale metabolic model of Cucumibacter marinus DSM 18995. It holds 14 reactions and 13 genes.
The model file names no subsystems; reactions are grouped by the subsystem or pathway that their identifiers have in BiGG, VMH, KEGG or MetaCyc, so a group may be only a fragment of its pathway.

- NADPH + Folate → 7,8-Dihydrofolate + NADP+ in the cytosol. Folate reductase (EC 1.5.1.3), encoded by WP_029040102.1.
- Glycolaldehyde + H2O + NAD+ → Glycolate + 2 H+ + NADH in the cytosol. Glycolaldehyde dehydrogenase (EC 1.2.1.21), encoded by WP_029042040.1 or WP_051332499.1.
- ATP + 2 Amino 4 hydroxy 6 hydroxymethyl 7 8 dihydropteridine → AMP + H+ + 2 Amino 4 hydroxy 6 hydroxymethyl 7 8 dihydropteridine diphosphate in the cytosol. 2-amino-4-hydroxy-6-hydroxymethyldihydropteridine diphosphokinase, encoded by WP_029039811.1.
- 4-Aminobenzoate + 2 Amino 4 hydroxy 6 hydroxymethyl 7 8 dihydropteridine diphosphate → Dihydropteroate + Diphosphate in the cytosol. Dihydropteroate synthase (EC 2.5.1.15), encoded by WP_029039813.1.
- 5,10-Methylenetetrahydrofolate + NADP+ ⇌ 5,10-Methenyltetrahydrofolate + NADPH in the cytosol. Methylenetetrahydrofolate dehydrogenase (NADP) (EC 1.5.1.5), encoded by WP_029039911.1.
- H2O + 5,10-Methenyltetrahydrofolate ⇌ 10-Formyltetrahydrofolate + H+ in the cytosol. Methenyltetrahydrofolate cyclohydrolase (EC 3.5.4.9), encoded by WP_029039911.1 or WP_029041230.1.
- 10-Formyltetrahydrofolate + H2O → Formate + H+ + 5,6,7,8-Tetrahydrofolate in the cytosol. Formyltetrahydrofolate deformylase (EC 3.5.1.10), encoded by WP_029042105.1.
- ATP + Formate + 5,6,7,8-Tetrahydrofolate → 10-Formyltetrahydrofolate + ADP + Phosphate in the cytosol. Formate-tetrahydrofolate ligase (EC 6.3.4.3), encoded by WP_035873250.1.
- H2O + 5,10-Methenyltetrahydrofolate → 5-Formyltetrahydrofolate + H+ in the cytosol. Tetrahydrofolate aminomethyltransferase (EC 2.1.2.10), encoded by WP_051332236.1.
- 5-Formyltetrahydrofolate + H+ → H2O + 5,10-Methenyltetrahydrofolate in the cytosol. Aminomethyltransferase (EC 2.1.2.10), encoded by WP_081691422.1.
- 5-Formyltetrahydrofolate + ATP → ADP + 5,10-Methenyltetrahydrofolate + Phosphate in the cytosol. 5 formethyltetrahydrofolate cyclo ligase (EC 6.3.3.2), encoded by WP_081691422.1.
- 5,10-Methylenetetrahydrofolate + NAD+ → 5,10-Methenyltetrahydrofolate + NADH in the cytosol. Methylenetetrahydrofolate dehydrogenase  NAD (EC 1.5.1.15), encoded by WP_029041351.1.
- 2 H+ + 5,10-Methylenetetrahydrofolate + NADH → 5-Methyltetrahydrofolate + NAD+ in the cytosol. 5,10-methylenetetrahydrofolate reductase (NADH) (EC 1.5.1.20), encoded by WP_051332368.1.
- H+ + 5,10-Methylenetetrahydrofolate + NADH → 5-Methyltetrahydrofolate + NAD+ in the cytosol. 5,10-methylenetetrahydrofolate reductase (NADH) (EC 1.5.1.20), encoded by WP_051332368.1.

Genes: WP_029039813.1, WP_029040102.1, WP_081691422.1, WP_029042105.1, WP_035873250.1, WP_029042040.1, WP_051332499.1, WP_029039811.1, WP_029039911.1, WP_029041230.1, WP_029041351.1, WP_051332368.1, WP_051332236.1